# Secondary metabolism > phenolics > flavonoid biosynthesis > flavanones

Organism: Lactuca sativa
Source: MapMan bin assignment (PLAZA 5.0)

Secondary metabolism > phenolics > flavonoid biosynthesis > flavanones > chalcone isomerase (3):
Lsat_1_v5_gn_9_66221, Lsat_1_v5_gn_8_11480, Lsat_1_v5_gn_6_40701

Identifier: 9.2.2.3
Parent bin: Secondary metabolism > phenolics > flavonoid biosynthesis
Child terms with annotated genes: Secondary metabolism > phenolics > flavonoid biosynthesis > flavanones > chalcone isomerase (3)
